Glycogen degradation in Trabulsiella odontotermitis

Class: Glycan degradation. Proteins placed by automatic annotation (unreviewed entries).

Other members. Genes: glgX (GM31_05160, A0A0L0GP30)
